Glutamate metabolism in Thiolapillus brandeum Hiromi 1
Subsystem of EMBL GEMs Thiolapillus brandeum Hiromi 1, a genome-scale metabolic model of Thiolapillus brandeum Hiromi 1. It holds 3 reactions and 4 genes.
The model file names no subsystems; reactions are grouped by the subsystem or pathway that their identifiers have in BiGG, VMH, KEGG or MetaCyc, so a group may be only a fragment of its pathway.

1. Glutamine synthetase (GLNS), EC 6.3.1.2
   ATP + L-Glutamate + Ammonium => ADP + L-Glutamine + H+ + Phosphate  (cytosol)
   Genes: WP_041069607.1

2. Glutaminase (GLUN), EC 6.3.5.5
   L-Glutamine + H2O => L-Glutamate + Ammonium  (cytosol)
   Genes: WP_041068462.1

3. Glutamate synthase (NADPH) (GLUSy), EC 1.4.1.13
   2-Oxoglutarate + L-Glutamine + H+ + NADPH => 2 L-Glutamate + NADP+  (cytosol)
   Genes: WP_041064411.1 and WP_041064414.1